One subsystem of Path2Models BMID000000140432, a genome-scale metabolic model of Geobacillus kaustophilus (strain HTA426): 14 reactions and 23 genes.
The model assigns no subsystems; reactions are grouped by the KEGG pathway of their KEGG reaction, so a group may be only a fragment of its pathway. Arrows are two-way because the pipeline did not curate directions.

1. O3-acetyl-L-serine:hydrogen-sulfide 2-amino-2-carboxyethyltransferase, EC 2.5.1.47, 2.5.1.49, 2.5.1.65, 4.2.99.8
   acetate + L-cysteine zwitterion <=> O-acetyl-L-serine zwitterion + hydrogen sulfide  (intracellular)
   Genes: GK0065 or GK1525 or GK2541 or MetaCyc_GJO7_77_MONOMER or MetaCyc_GJO7_1601_MONOMER or MetaCyc_GJO7_2636_MONOMER
   KEGG R00897

2. acetyl-CoA:L-serine O-acetyltransferase, EC 2.3.1.30
   CoA + O-acetyl-L-serine zwitterion <=> acetyl-CoA(4-) + L-serine  (intracellular)
   Genes: GK0084 or GK3309 or MetaCyc_GJO7_108_MONOMER or MetaCyc_GJO7_3422_MONOMER
   KEGG R00586

3. O4-succinyl-L-homoserine:hydrogen sulfide S-(3-amino-3-carboxypropyl)transferase, EC 2.5.1.-, 2.5.1.48, 4.2.99.9
   O-succinyl-L-homoserinate(1-) + hydrogen sulfide <=> homocysteine zwitterion + succinate(2-)  (intracellular)
   Genes: GK0866
   KEGG R01288

4. hydrogen-sulfide:NADP+ oxidoreductase, EC 1.8.1.2, 1.8.2.2
   3 H2O + 3 NADP(+) + hydrogen sulfide <=> 3 H(+) + 3 NADPH + HSO(3)(-)  (intracellular)
   Genes: GK1409 or GK1410 or MetaCyc_GJO7_1485_MONOMER or MetaCyc_GJO7_1486_MONOMER
   KEGG R00858

5. adenosine 3',5'-bisphosphate,sulfite:oxidized-thioredoxin oxidoreductase (3'-phosphoadenosine-5'-phosphosulfate -forming), EC 1.8.4.8
   H(+) + thioredoxin disulfide + adenosine 3',5'-bisphosphate + HSO(3)(-) <=> thioredoxin + 3'-phosphoadenosine-5'-phosphosulfate  (intracellular)
   Genes: GK0416 or MetaCyc_GJO7_467_MONOMER
   KEGG R02021

6. ATP:adenylylsulfate 3'-phosphotransferase, EC 2.7.1.25
   H(+) + 3'-phosphoadenosine-5'-phosphosulfate + ADP <=> adenosine 5'-phosphosulfate + ATP  (intracellular)
   Genes: GK0414 or MetaCyc_GJO7_465_MONOMER
   KEGG R00509

7. ATP:sulfate adenylyltransferase, EC 2.7.7.4
   H(+) + ATP + sulfate <=> diphosphate(3-) + adenosine 5'-phosphosulfate  (intracellular)
   Genes: GK0415 or MetaCyc_GJO7_466_MONOMER
   KEGG R00529

8. 3'-Phospho-5'-adenylyl sulfate 3'-phosphohydrolase, EC 3.1.3.7
   H2O + 3'-phosphoadenosine-5'-phosphosulfate <=> adenosine 5'-phosphosulfate + phosphate  (intracellular)
   Genes: GK0414
   KEGG R00508

9. ADP:sulfate adenylyltransferase, EC 2.7.7.5
   H(+) + sulfate + ADP <=> adenosine 5'-phosphosulfate + phosphate  (intracellular)
   Genes: GK0415
   KEGG R00530

10. Adenylylsulfate sulfohydrolase, EC 3.6.2.1
   H2O + adenosine 5'-phosphosulfate <=> 2 H(+) + AMP + sulfate  (intracellular)
   Genes: GK0415
   KEGG R00531

11. Hydrogen-sulfide:ferredoxin oxidoreductase, EC 1.8.7.1
   8 H(+) + 3 reduced ferredoxin + HSO(3)(-) <=> 3 oxidized ferredoxin + 3 H2O + hydrogen sulfide  (intracellular)
   Genes: GK1409 or GK1410
   KEGG R00859

12. hydrogen-sulfide:acceptor oxidoreductase, EC 1.8.99.1
   3 H2O + hydrogen sulfide + an oxidized electron acceptor <=> 6 H(+) + AH2 + HSO(3)(-)  (intracellular)
   Genes: GK1409 or GK1410
   KEGG R00861

13. thiosulfate:cyanide sulfurtranserase, EC 2.8.1.1
   H(+) + hydrogen cyanide + trioxidosulfanidosulfate(1-) <=> H(+) + isothiocyanic acid + HSO(3)(-)  (intracellular)
   Genes: MetaCyc_GJO7_1632_MONOMER
   KEGG R01931

14. Succinyl-CoA:L-homoserine O-succinyltransferase, EC 2.3.1.46
   CoA + O-succinyl-L-homoserinate(1-) <=> L-homoserine zwitterion + succinyl-CoA(5-)  (intracellular)
   Genes: GK1787
   KEGG R01777

Genes: GK0415, MetaCyc_GJO7_466_MONOMER, GK0414, MetaCyc_GJO7_465_MONOMER, GK0866, GK0065, GK1525, GK2541, MetaCyc_GJO7_77_MONOMER, MetaCyc_GJO7_1601_MONOMER, MetaCyc_GJO7_2636_MONOMER, GK0084, GK3309, MetaCyc_GJO7_108_MONOMER, MetaCyc_GJO7_3422_MONOMER, GK1787, GK0416, MetaCyc_GJO7_467_MONOMER, GK1409, GK1410, MetaCyc_GJO7_1485_MONOMER, MetaCyc_GJO7_1486_MONOMER, MetaCyc_GJO7_1632_MONOMER

Subsystem: Sulfur metabolism